Organism: Equus caballus

Receptors in cell-cell communication lists:
EGFR: listed by ConnectomeDB2025; inferred from the human pair; PMID 28440478
ERBB2: listed by ConnectomeDB2025; inferred from the human pair; PMID 28440478
ERBB3: listed by ConnectomeDB2025; inferred from the human pair; PMID 28440478
ITGA4: listed by ConnectomeDB2025; inferred from the human pair; PMID 18635536, 25398877
ITGA5: listed by ConnectomeDB2025; inferred from the human pair; PMID 25398877
ITGAV: listed by ConnectomeDB2025; inferred from the human pair; PMID 18635536, 25398877
ITGB1: listed by ConnectomeDB2025; inferred from the human pair; PMID 18635536, 25398877
ITGB3: listed by ConnectomeDB2025; inferred from the human pair; PMID 18635536, 25398877

Ligand: PLA2G2A